Organism: Chlamydiifrater volucris, genome GCF_902806995.1 (Chlamydiota); 6 of 7 orthologous groups of one pathway present.

- NqrA, Na+-transporting NADH:ubiquinone oxidoreductase, subunit NqrA (COG1726; EC 7.2.1.1): KJA62_RS04725 (WP_213318849.1, 462 aa)
  a ubiquinone + n Na(+)(in) + NADH + H(+) = a ubiquinol + n Na(+)(out) + NAD(+)
- NqrB, Na+-transporting NADH:ubiquinone oxidoreductase, subunit NqrB (COG1805; EC 7.2.1.1): KJA62_RS02655 (WP_213318480.1, 503 aa)
  a ubiquinone + n Na(+)(in) + NADH + H(+) = a ubiquinol + n Na(+)(out) + NAD(+)
- NqrC, Na+-transporting NADH:ubiquinone oxidoreductase, subunit NqrC (COG2869; EC 7.2.1.1): KJA62_RS02660 (WP_213318481.1, 321 aa)
  a ubiquinone + n Na(+)(in) + NADH + H(+) = a ubiquinol + n Na(+)(out) + NAD(+)
- NqrD, Na+-transporting NADH:ubiquinone oxidoreductase, subunit NqrD (COG1347; EC 7.2.1.1): KJA62_RS02665 (WP_213318482.1, 214 aa)
  a ubiquinone + n Na(+)(in) + NADH + H(+) = a ubiquinol + n Na(+)(out) + NAD(+)
- NqrE, Na+-transporting NADH:ubiquinone oxidoreductase, subunit NqrE (COG2209; EC 7.2.1.1): KJA62_RS02670 (WP_213318483.1, 270 aa)
  a ubiquinone + n Na(+)(in) + NADH + H(+) = a ubiquinol + n Na(+)(out) + NAD(+)
- NqrF, Na+-transporting NADH:ubiquinone oxidoreductase, subunit NqrF (COG2871; EC 7.2.1.1): KJA62_RS00250 (WP_213318050.1, 430 aa)
  a ubiquinone + n Na(+)(in) + NADH + H(+) = a ubiquinol + n Na(+)(out) + NAD(+)
Not found in this genome: NqrM (COG2991)

Pathway or system: Na+-translocating NADH dehydrogenase.
